Organism: Sinorhizobium medicae WSM419. Proteins placed by automatic annotation (unreviewed entries).

Member: tRNA-guanosine(34) preQ1 transglycosylase (EC 2.4.2.29). Genes: tgt (Smed_1268, A6U8Y8)
  7-aminomethyl-7-carbaguanine + guanosine(34) in tRNA = 7-aminomethyl-7-carbaguanosine(34) in tRNA + guanine [RHEA:24104]
Member: epoxyqueuosine reductase (EC 1.17.99.6). Genes: queG (Smed_3534, A6UFC0)
  epoxyqueuosine(34) in tRNA + AH2 = queuosine(34) in tRNA + A + H2O [RHEA:32159]

Pathway: tRNA-queuosine biosynthesis (trna modification) in Sinorhizobium medicae WSM419.
